L-lysine biosynthesis via AAA pathway in Aspergillus brasiliensis CBS 101740

Class: Amino-acid biosynthesis. Proteins placed by automatic annotation (unreviewed entries).

Sub-pathway: L-alpha-aminoadipate from 2-oxoglutarate
Step 1 of 5: homocitrate synthase (EC 2.3.3.14). Genes: ASPBRDRAFT_127426 (A0A1L9UH27)
  acetyl-CoA + 2-oxoglutarate + H2O = (2R)-homocitrate + CoA + H(+) [RHEA:12929]
Step 3 of 5: homoaconitate hydratase (EC 4.2.1.36). Genes: ASPBRDRAFT_132685 (A0A1L9UC77)
  (2R,3S)-homoisocitrate = cis-homoaconitate + H2O [RHEA:15485]

Sub-pathway: L-lysine from L-alpha-aminoadipate (fungal route)
Step 1 of 3: L-aminoadipate-semialdehyde dehydrogenase (EC 1.2.1.31); L-2-aminoadipate reductase (EC 1.2.1.95). Genes: ASPBRDRAFT_30764 (A0A1L9UH52)
  (S)-2-amino-6-oxohexanoate + NAD(+) + H2O = L-2-aminoadipate + NADH + 2 H(+) [RHEA:12308]
  (S)-2-amino-6-oxohexanoate + NADP(+) + H2O = L-2-aminoadipate + NADPH + 2 H(+) [RHEA:12304]
  (S)-2-amino-6-oxohexanoate + AMP + diphosphate + NADP(+) = L-2-aminoadipate + NADPH + ATP + H(+) [RHEA:46936]
Step 3 of 3: saccharopine dehydrogenase (NAD(+), L-lysine-forming) (EC 1.5.1.7). Genes: ASPBRDRAFT_51745 (A0A1L9UWK4)
  L-saccharopine + NAD(+) + H2O = L-lysine + 2-oxoglutarate + NADH + H(+) [RHEA:12440]
